One subsystem of EMBL GEMs Immundisolibacter cernigliae TR3 2, a genome-scale metabolic model of Immundisolibacter cernigliae TR3 2: 3 reactions and 2 genes.
The model file names no subsystems; reactions are grouped by the subsystem or pathway that their identifiers have in BiGG, VMH, KEGG or MetaCyc, so a group may be only a fragment of its pathway.

- L-Glutamate + 3-(Imidazol-4-yl)-2-oxopropyl phosphate => 2-Oxoglutarate + H+ + L-Histidinol phosphate in the cytosol. Histidinol phosphate transaminase (EC 2.6.1.9), encoded by WP_068806294.1.
- CoA + NAD+ + S Methylmalonate semialdehyde => CO2 + NADH + Propanoyl-CoA in the cytosol. Methylmalonate semialdehyde dehydrogenase  acylating, no gene assigned.
- L-Cysteine + H2O => H+ + Hydrogen sulfide + Ammonium + Pyruvate in the cytosol. Tryptophanase  L cysteine (EC 4.4.1.1, 4.4.1.28, 4.4.1.8), encoded by WP_068806372.1.

Genes: WP_068806294.1, WP_068806372.1

Subsystem: Amino acids and related molecules